A KEGG organism pathway
Organism: Clostridium cadaveris (Prokaryotes > Bacteria > Clostridia > Clostridium)
The steps and any description are KEGG's general ones. This genome's genes are matched to them by orthology.

Reactions:
  CDP-choline + (FucNAc4N)1 (GalNAc)2 (Glc)1 (Rib-ol)1 (P)1 (PP-Und)1 => (Cho)1 (FucNAc4N)1 (GalNAc)2 (Glc)1 (Rib-ol)1 (P)2 (PP-Und)1. CDP-choline + G13199 <=> CMP + G13200 (R12821, EC 2.7.8.-). Catalysed by lipopolysaccharide cholinephosphotransferase: KQH81_02550, KQH81_02840.
  di-trans,poly-cis-Undecaprenyl diphosphate => di-trans,poly-cis-Undecaprenyl phosphate. di-trans,poly-cis-Undecaprenyl diphosphate + H2O <=> di-trans,poly-cis-Undecaprenyl phosphate + Orthophosphate (R05627, EC 3.6.1.27). Catalysed by undecaprenyl-diphosphatase: KQH81_01120.
  UDP-N-acetyl-D-glucosamine + di-trans,poly-cis-Undecaprenyl phosphate => N-Acetyl-alpha-D-glucosaminyl-diphospho-ditrans,octacis-undecaprenol. UDP-N-acetyl-D-glucosamine + di-trans,poly-cis-Undecaprenyl phosphate <=> N-Acetyl-alpha-D-glucosaminyl-diphospho-ditrans,octacis-undecaprenol + UMP (R12859, EC 2.7.8.33). Catalysed by UDP-GlcNAc:undecaprenyl-phosphate/decaprenyl-phosphate GlcNAc-1-phosphate transferase: KQH81_13405.
  UDP-2-acetamido-4-dehydro-2,6-dideoxyglucose => UDP-AATGal. UDP-2-acetamido-4-dehydro-2,6-dideoxyglucose + L-Glutamate <=> UDP-AATGal + 2-Oxoglutarate (R12906, EC 2.6.1.-). Catalysed by UDP-4-amino-4,6-dideoxy-N-acetyl-beta-L-altrosamine / UDP-2-acetamido-4-dehydro-2,6-dideoxyglucose transaminase: KQH81_02630.
  UDP-D-glucose + 1,2-Diacyl-sn-glycerol => beta-Glc-DAG. UDP-D-glucose + 1,2-Diacyl-sn-glycerol <=> UDP + beta-Glc-DAG (R12898, EC 2.4.1.315). Catalysed by processive 1,2-diacylglycerol beta-glucosyltransferase: KQH81_12295, KQH81_13490.
  UDP-D-glucose + beta-Glc-DAG => Glc2-DAG. UDP-D-glucose + beta-Glc-DAG <=> UDP + Glc2-DAG (R12899, EC 2.4.1.315). Catalysed by processive 1,2-diacylglycerol beta-glucosyltransferase: KQH81_12295, KQH81_13490.
  Phosphatidylglycerol + Glc2-DAG => GroP-Glc2DAG. Phosphatidylglycerol + Glc2-DAG <=> 1,2-Diacyl-sn-glycerol + GroP-Glc2DAG (R12900, EC 2.7.8.20). Catalysed by lipoteichoic acid synthase: KQH81_04155, KQH81_12095.
  Phosphatidylglycerol + GroP-Glc2DAG => Polyglycerolphosphate lipoteichoic acid. n Phosphatidylglycerol + GroP-Glc2DAG <=> n 1,2-Diacyl-sn-glycerol + Polyglycerolphosphate lipoteichoic acid (R12901). Catalysed by lipoteichoic acid synthase: KQH81_04155, KQH81_12095.
  Phosphatidylglycerol + GroP-Gal-Glc-DAG => Polyglycerolphosphate lipoteichoic acid. n Phosphatidylglycerol + GroP-Gal-Glc-DAG <=> n 1,2-Diacyl-sn-glycerol + Polyglycerolphosphate lipoteichoic acid (R12813). Catalysed by lipoteichoic acid synthase: KQH81_04155, KQH81_12095.

Other genes on the map:
  KQH81_02610: LCP family protein [K01005; EC 2.7.8.-]
  KQH81_02770: LCP family protein [K01005; EC 2.7.8.-]
  KQH81_02815: LCP family protein [K01005; EC 2.7.8.-]
  KQH81_07570: LCP family protein [K01005; EC 2.7.8.-]

The pathway described above: Teichoic acid biosynthesis - Clostridium cadaveris
KEGG pathway ccaa00552
Class: Metabolism > Glycan biosynthesis and metabolism
